RNA processing > pre-mRNA splicing > spliceosome assembly and disassembly > Intron-Lariat Spliceosome (ILS) complex > component STIPL
Petunia axillaris, MapMan bin assignment (PLAZA 5.0)

Identifier: 16.2.7.3.2
Parent bin: RNA processing > pre-mRNA splicing > spliceosome assembly and disassembly > Intron-Lariat Spliceosome (ILS) complex

Genes assigned to this bin (2):
- Peaxi162Scf00017g01725
- Peaxi162Scf01026g00001
